Pathway: Biosynthesis of siderophore group nonribosomal peptides - Paucimonas lemoignei
KEGG pathway plg01053
Organism: Paucimonas lemoignei (Prokaryotes > Bacteria > Betaproteobacteria > Paucimonas)
The steps and any description are KEGG's general ones. This genome's genes are matched to them by orthology.
Class: Metabolism > Metabolism of terpenoids and polyketides

Reactions
- 2,3-Dihydroxybenzoate => Enterochelin. 6 ATP + 3 2,3-Dihydroxybenzoate + 3 L-Serine <=> Enterochelin + 6 AMP + 6 Diphosphate (R07644, EC 6.3.2.14). Catalysed by enterobactin synthetase component D / holo-[acyl-carrier protein] synthase: NCTC10937_04064.
